Organism: Paralysiella testudinis. Proteins placed by automatic annotation (unreviewed entries).

Sub-pathway: phosphatidylethanolamine from CDP-diacylglycerol
Step 2 of 2: phosphatidylserine decarboxylase (EC 4.1.1.65). Genes: psd (JQU52_04610, A0A892ZJ60)
  a 1,2-diacyl-sn-glycero-3-phospho-L-serine + H(+) = a 1,2-diacyl-sn-glycero-3-phosphoethanolamine + CO2 [RHEA:20828]

Pathway: phosphatidylethanolamine biosynthesis (phospholipid metabolism) in Paralysiella testudinis.
